Pathway: One carbon pool by folate - Arachnia rubra
KEGG pathway arub00670
Organism: Arachnia rubra (Prokaryotes > Bacteria > Actinomycetota > Arachnia)
Projected from a reference pathway through KEGG orthologs, so not all of it need apply to this organism.
Class: Metabolism > Metabolism of cofactors and vitamins

## C1-unit interconversion, prokaryotes (module M00140, partly present)
Step 1: Tetrahydrofolate <=> 5,10-Methylenetetrahydrofolate. 5,10-Methylenetetrahydrofolate + Glycine + H2O <=> Tetrahydrofolate + L-Serine (R00945, EC 2.1.2.1). Catalysed by glycine hydroxymethyltransferase: J5A65_11495.
Step 2: 5,10-Methylenetetrahydrofolate <=> 5,10-Methenyltetrahydrofolate. 5,10-Methylenetetrahydrofolate + NADP+ <=> 5,10-Methenyltetrahydrofolate + NADPH (R01220, EC 1.5.1.5). Catalysed by methylenetetrahydrofolate dehydrogenase (NADP+) / methenyltetrahydrofolate cyclohydrolase: J5A65_05370.
Step 3: 5,10-Methenyltetrahydrofolate <=> 10-Formyltetrahydrofolate. 5,10-Methenyltetrahydrofolate + H2O <=> 10-Formyltetrahydrofolate + H+ (R01655, EC 3.5.4.9). Catalysed by methylenetetrahydrofolate dehydrogenase (NADP+) / methenyltetrahydrofolate cyclohydrolase: J5A65_05370.
Step 4: 10-Formyltetrahydrofolate <=> Tetrahydrofolate. Reaction R00943. No gene is listed for this step.

## Further reactions
  5-Methyltetrahydrofolate <=> Tetrahydrofolate. 5-Methyltetrahydrofolate + L-Homocysteine <=> Tetrahydrofolate + L-Methionine (R00946, EC 2.1.1.13). Catalysed by 5-methyltetrahydrofolate--homocysteine methyltransferase: metH (J5A65_07420).
  Tetrahydrofolate <=> 5,10-Methylenetetrahydrofolate. [Protein]-S8-aminomethyldihydrolipoyllysine + Tetrahydrofolate <=> Dihydrolipoylprotein + 5,10-Methylenetetrahydrofolate + Ammonia (R04125, EC 2.1.2.10). Catalysed by glycine cleavage system T protein (aminomethyltransferase): gcvT (J5A65_06190).
  5,10-Methylenetetrahydrofolate <=> Dihydrofolate. dUMP + 5,10-Methylenetetrahydrofolate <=> Dihydrofolate + dTMP (R02101, EC 2.1.1.45). Catalysed by thymidylate synthase: J5A65_10135.
  Dihydrofolate <=> Tetrahydrofolate. Tetrahydrofolate + NAD+ <=> Dihydrofolate + NADH + H+ (R00936, EC 1.5.1.3). Catalysed by dihydrofolate reductase: J5A65_10100.
  Dihydrofolate <=> Tetrahydrofolate. Tetrahydrofolate + NADP+ <=> Dihydrofolate + NADPH + H+ (R00939, EC 1.5.1.3). Catalysed by dihydrofolate reductase: J5A65_10100.
  5,10-Methylenetetrahydrofolate => 5-Methyltetrahydrofolate. 5-Methyltetrahydrofolate + NAD+ <=> 5,10-Methylenetetrahydrofolate + NADH + H+ (R07168, EC 1.5.1.54). Catalysed by methylenetetrahydrofolate reductase (NADH): J5A65_05545.
  5,10-Methenyltetrahydrofolate => Folinic acid. Folinic acid <=> 5,10-Methenyltetrahydrofolate + H2O (R02300, EC 2.1.2.10). Catalysed by glycine cleavage system T protein (aminomethyltransferase): gcvT.
  Folinic acid => 5,10-Methenyltetrahydrofolate. ATP + Folinic acid + H+ <=> ADP + Orthophosphate + 5,10-Methenyltetrahydrofolate (R02301, EC 6.3.3.2). Catalysed by 5-formyltetrahydrofolate cyclo-ligase: J5A65_12350.
  5,10-Methenyltetrahydrofolate => Tetrahydrofolate. 5'-Phosphoribosylglycinamide + 5,10-Methenyltetrahydrofolate + H2O <=> 5'-Phosphoribosyl-N-formylglycinamide + Tetrahydrofolate (R04326, EC 2.1.2.2). Catalysed by phosphoribosylglycinamide formyltransferase 1: J5A65_05360.
  10-Formyltetrahydrofolate => Tetrahydrofolate. 10-Formyltetrahydrofolate + H2O <=> Formate + Tetrahydrofolate (R00944, EC 3.5.1.10). Catalysed by formyltetrahydrofolate deformylase: purU (J5A65_09660).
  10-Formyltetrahydrofolate => Tetrahydrofolate. L-Methionyl-tRNA + 10-Formyltetrahydrofolate <=> Tetrahydrofolate + N-Formylmethionyl-tRNA (R03940, EC 2.1.2.9). Catalysed by methionyl-tRNA formyltransferase: fmt (J5A65_07380).
  10-Formyltetrahydrofolate <=> Tetrahydrofolate. 10-Formyltetrahydrofolate + 5'-Phosphoribosylglycinamide <=> Tetrahydrofolate + 5'-Phosphoribosyl-N-formylglycinamide (R04325, EC 2.1.2.2). Catalysed by phosphoribosylglycinamide formyltransferase 1: J5A65_05360.
  10-Formyltetrahydrofolate <=> Tetrahydrofolate. 10-Formyltetrahydrofolate + 1-(5'-Phosphoribosyl)-5-amino-4-imidazolecarboxamide <=> Tetrahydrofolate + 1-(5'-Phosphoribosyl)-5-formamido-4-imidazolecarboxamide (R04560, EC 2.1.2.3). Catalysed by phosphoribosylaminoimidazolecarboxamide formyltransferase / IMP cyclohydrolase: purH (J5A65_05365).
  Folate => Tetrahydrofolate. Tetrahydrofolate + 2 NAD+ <=> Folate + 2 NADH + 2 H+ (R00937, EC 1.5.1.3). Catalysed by dihydrofolate reductase: J5A65_10100.
  Folate => Tetrahydrofolate. Tetrahydrofolate + 2 NADP+ <=> Folate + 2 NADPH + 2 H+ (R00940, EC 1.5.1.3). Catalysed by dihydrofolate reductase: J5A65_10100.
  Folate <=> Dihydrofolate. Dihydrofolate + NAD+ <=> Folate + NADH + H+ (R02235, EC 1.5.1.3). Catalysed by dihydrofolate reductase: J5A65_10100.
  Folate <=> Dihydrofolate. Dihydrofolate + NADP+ <=> Folate + NADPH + H+ (R02236, EC 1.5.1.3). Catalysed by dihydrofolate reductase: J5A65_10100.

## Modules complete in this genome
  Glycine cleavage system (M00621)
